RNA processing > mRNA silencing > miRNA pathway > DCL1-HYL1 miRNA biogenesis complex
Chlamydomonas reinhardtii, MapMan bin assignment (PLAZA 5.0)

Identifier: 16.9.2.1
Parent bin: RNA processing > mRNA silencing > miRNA pathway
Child terms with annotated genes: RNA processing > mRNA silencing > miRNA pathway > DCL1-HYL1 miRNA biogenesis complex > component SERRATE (1); RNA processing > mRNA silencing > miRNA pathway > DCL1-HYL1 miRNA biogenesis complex > component TOUGH (1)

RNA processing > mRNA silencing > miRNA pathway > DCL1-HYL1 miRNA biogenesis complex > component SERRATE (1):
- CHLRE_13g575900v5 (uncharacterized protein)

RNA processing > mRNA silencing > miRNA pathway > DCL1-HYL1 miRNA biogenesis complex > component TOUGH (1):
CHLRE_13g568700v5
